Pathway: Aminoacyl-tRNA biosynthesis - Clostridium cellulosi
KEGG pathway ccel00970
Organism: Clostridium cellulosi (Prokaryotes > Bacteria > Clostridia > unclassified Oscillospiraceae)
Projected from a reference pathway through KEGG orthologs, so not all of it need apply to this organism.
Class: Genetic Information Processing > Translation

## Reactions
  L-Tyrosine => L-Tyrosyl-tRNA(Tyr). ATP + L-Tyrosine + tRNA(Tyr) <=> AMP + Diphosphate + L-Tyrosyl-tRNA(Tyr) (R02918, EC 6.1.1.1). Catalysed by tyrosyl-tRNA synthetase: tyrS (CCDG5_1061).
  L-Alanine => L-Alanyl-tRNA. ATP + L-Alanine + tRNA(Ala) <=> AMP + Diphosphate + L-Alanyl-tRNA (R03038, EC 6.1.1.7). Catalysed by alanyl-tRNA synthetase: alaS (CCDG5_0564).
  L-Arginine => L-Arginyl-tRNA(Arg). ATP + L-Arginine + tRNA(Arg) <=> AMP + Diphosphate + L-Arginyl-tRNA(Arg) (R03646, EC 6.1.1.19). Catalysed by arginyl-tRNA synthetase: argS (CCDG5_1956).
  L-Asparagine => L-Asparaginyl-tRNA(Asn). ATP + L-Asparagine + tRNA(Asn) <=> AMP + Diphosphate + L-Asparaginyl-tRNA(Asn) (R03648, EC 6.1.1.22). Catalysed by asparaginyl-tRNA synthetase: asnS (CCDG5_0274).
  L-Asparaginyl-tRNA(Asn) => L-Aspartyl-tRNA(Asn). L-Asparaginyl-tRNA(Asn) + L-Glutamate + Orthophosphate + ADP <=> L-Aspartyl-tRNA(Asn) + L-Glutamine + ATP + H2O (R04212, EC 6.3.5.6). Catalysed by aspartyl-tRNA(Asn)/glutamyl-tRNA(Gln) amidotransferase subunit A: gatA1 (CCDG5_0287), gatA3 (CCDG5_1158); aspartyl-tRNA(Asn)/glutamyl-tRNA(Gln) amidotransferase subunit B: gatB1 (CCDG5_0286), gatB3 (CCDG5_1157); aspartyl-tRNA(Asn)/glutamyl-tRNA(Gln) amidotransferase subunit C: CCDG5_0288, CCDG5_1159.
  L-Cysteine => L-Cysteinyl-tRNA(Cys). ATP + L-Cysteine + tRNA(Cys) <=> AMP + Diphosphate + L-Cysteinyl-tRNA(Cys) (R03650, EC 6.1.1.16). Catalysed by cysteinyl-tRNA synthetase: cysS (CCDG5_1682).
  Glutaminyl-tRNA => L-Glutamyl-tRNA(Gln). Glutaminyl-tRNA + L-Glutamate + Orthophosphate + ADP <=> L-Glutamyl-tRNA(Gln) + L-Glutamine + ATP + H2O (R03905, EC 6.3.5.7). Catalysed by aspartyl-tRNA(Asn)/glutamyl-tRNA(Gln) amidotransferase subunit A: gatA1, gatA3; aspartyl-tRNA(Asn)/glutamyl-tRNA(Gln) amidotransferase subunit B: gatB1, gatB3; aspartyl-tRNA(Asn)/glutamyl-tRNA(Gln) amidotransferase subunit C: CCDG5_0288, CCDG5_1159.
  Glycine => Glycyl-tRNA(Gly). ATP + Glycine + tRNA(Gly) <=> AMP + Diphosphate + Glycyl-tRNA(Gly) (R03654, EC 6.1.1.14). Catalysed by glycyl-tRNA synthetase: glyQS (CCDG5_1798).
  L-Histidine => L-Histidyl-tRNA(His). ATP + L-Histidine + tRNA(His) <=> AMP + Diphosphate + L-Histidyl-tRNA(His) (R03655, EC 6.1.1.21). Catalysed by histidyl-tRNA synthetase: hisS (CCDG5_0243).
  L-Isoleucine => L-Isoleucyl-tRNA(Ile). ATP + L-Isoleucine + tRNA(Ile) <=> AMP + Diphosphate + L-Isoleucyl-tRNA(Ile) (R03656, EC 6.1.1.5). Catalysed by isoleucyl-tRNA synthetase: ileS (CCDG5_1587).
  L-Leucine => L-Leucyl-tRNA. ATP + L-Leucine + tRNA(Leu) <=> AMP + Diphosphate + L-Leucyl-tRNA (R03657, EC 6.1.1.4). Catalysed by leucyl-tRNA synthetase: leuS (CCDG5_0477).
  L-Lysine => L-Lysyl-tRNA. ATP + L-Lysine + tRNA(Lys) <=> AMP + Diphosphate + L-Lysyl-tRNA (R03658, EC 6.1.1.6). Catalysed by lysyl-tRNA synthetase, class II: lysS (CCDG5_0120).
  L-Methionine => L-Methionyl-tRNA. ATP + L-Methionine + tRNA(Met) <=> AMP + Diphosphate + L-Methionyl-tRNA (R03659, EC 6.1.1.10). Catalysed by methionyl-tRNA synthetase: metG (CCDG5_0151).
  L-Methionyl-tRNA + 10-Formyltetrahydrofolate <=> Tetrahydrofolate + N-Formylmethionyl-tRNA (R03940, EC 2.1.2.9). Catalysed by methionyl-tRNA formyltransferase: fmt (CCDG5_1293).
  L-Phenylalanine => L-Phenylalanyl-tRNA(Phe). ATP + L-Phenylalanine + tRNA(Phe) <=> AMP + Diphosphate + L-Phenylalanyl-tRNA(Phe) (R03660, EC 6.1.1.20). Catalysed by phenylalanyl-tRNA synthetase alpha chain: pheS (CCDG5_0597); phenylalanyl-tRNA synthetase beta chain: pheT (CCDG5_0596).
  L-Proline => L-Prolyl-tRNA(Pro). ATP + L-Proline + tRNA(Pro) <=> AMP + Diphosphate + L-Prolyl-tRNA(Pro) (R03661, EC 6.1.1.15). Catalysed by prolyl-tRNA synthetase: proS (CCDG5_0211).
  L-Serine => L-Seryl-tRNA(Ser). ATP + L-Serine + tRNA(Ser) <=> AMP + Diphosphate + L-Seryl-tRNA(Ser) (R03662, EC 6.1.1.11). Catalysed by seryl-tRNA synthetase: serS (CCDG5_2080).
  L-Threonine => L-Threonyl-tRNA(Thr). ATP + L-Threonine + tRNA(Thr) <=> AMP + Diphosphate + L-Threonyl-tRNA(Thr) (R03663, EC 6.1.1.3). Catalysed by threonyl-tRNA synthetase: thrS (CCDG5_0507).
  L-Tryptophan => L-Tryptophanyl-tRNA(Trp). ATP + L-Tryptophan + tRNA(Trp) <=> AMP + Diphosphate + L-Tryptophanyl-tRNA(Trp) (R03664, EC 6.1.1.2). Catalysed by tryptophanyl-tRNA synthetase: trpS (CCDG5_1723).
  L-Valine => L-Valyl-tRNA(Val). ATP + L-Valine + tRNA(Val) <=> AMP + Diphosphate + L-Valyl-tRNA(Val) (R03665, EC 6.1.1.9). Catalysed by valyl-tRNA synthetase: valS (CCDG5_1494).
  L-Aspartate => L-Aspartyl-tRNA(Asp). tRNA(Asp) + L-Aspartate + ATP <=> L-Aspartyl-tRNA(Asp) + Diphosphate + AMP (R05577, EC 6.1.1.12). Catalysed by aspartyl-tRNA synthetase: aspS1 (CCDG5_0242), aspS3 (CCDG5_0678).
  L-Glutamate => L-Glutamyl-tRNA(Glu). tRNA(Glu) + L-Glutamate + ATP <=> L-Glutamyl-tRNA(Glu) + Diphosphate + AMP (R05578, EC 6.1.1.17). Catalysed by glutamyl-tRNA synthetase: gltX (CCDG5_1721).
  L-Serine => L-Seryl-tRNA(Sec). ATP + L-Serine + tRNA(Sec) <=> AMP + Diphosphate + L-Seryl-tRNA(Sec) (R08218, EC 6.1.1.11). Catalysed by seryl-tRNA synthetase: serS.

## Other genes on the map
  CCDG5_0093: tRNA-Ala [K14218]
  CCDG5_0521: tRNA-Ala [K14218]
  CCDG5_0880: tRNA-Ala [K14218]
  CCDG5_0898: tRNA-Ala [K14218]
  CCDG5_2041: tRNA-Ala [K14218]
  CCDG5_2064: tRNA-Ala [K14218]
  CCDG5_0401: tRNA-Arg [K14219]
  CCDG5_1436: tRNA-Arg [K14219]
  CCDG5_1609: tRNA-Arg [K14219]
  CCDG5_1726: tRNA-Arg [K14219]
  CCDG5_0098: tRNA-Asn [K14220]
  CCDG5_1735: tRNA-Asp [K14221]
  CCDG5_2054: tRNA-Asp [K14221]
  CCDG5_0973: tRNA-Cys [K14222]
  CCDG5_1732: tRNA-Cys [K14222]
  CCDG5_1434: tRNA-Gln [K14223]
  CCDG5_1878: tRNA-Gln [K14223]
  CCDG5_0526: tRNA-Glu [K14224]
  CCDG5_1921: tRNA-Glu [K14224]
  CCDG5_2059: tRNA-Glu [K14224]
  CCDG5_0063: tRNA-Gly [K14225]
  CCDG5_1437: tRNA-Gly [K14225]
  CCDG5_1733: tRNA-Gly [K14225]
  CCDG5_1886: tRNA-Gly [K14225]
  CCDG5_1435: tRNA-His [K14226]
  CCDG5_0094: tRNA-Ile [K14227]
  CCDG5_0522: tRNA-Ile [K14227]
  CCDG5_0899: tRNA-Ile [K14227]
  CCDG5_2063: tRNA-Ile [K14227]
  CCDG5_0852: tRNA-Leu [K14228]
  CCDG5_0853: tRNA-Leu [K14228]
  CCDG5_0860: tRNA-Leu [K14228]
  CCDG5_1216: tRNA-Leu [K14228]
  CCDG5_1777: tRNA-Leu [K14228]
  CCDG5_0525: tRNA-Lys [K14229]
  CCDG5_1167: tRNA-Lys [K14229]
  CCDG5_1168: tRNA-Lys [K14229]
  CCDG5_2060: tRNA-Lys [K14229]
  CCDG5_0623: tRNA-Met [K14230]
  CCDG5_1922: tRNA-Met [K14230]
  CCDG5_2056: tRNA-Met [K14230]
  CCDG5_0974: tRNA-Phe [K14231]
  CCDG5_1734: tRNA-Phe [K14231]
  CCDG5_0313: tRNA-Pro [K14232]
  CCDG5_0350: tRNA-Pro [K14232]
  CCDG5_0656: tRNA-Pro [K14232]
  CCDG5_0162: tRNA-Ser [K14233]
  CCDG5_1747: tRNA-Ser [K14233]
  CCDG5_1748: tRNA-Ser [K14233]
  CCDG5_1868: tRNA-Ser [K14233]
  CCDG5_0349: tRNA-Thr [K14234]
  CCDG5_1731: tRNA-Thr [K14234]
  CCDG5_2053: tRNA-Thr [K14234]
  CCDG5_2055: tRNA-Trp [K14235]
  CCDG5_0348: tRNA-Tyr [K14236]
  CCDG5_0826: tRNA-Val [K14237]
  CCDG5_1600: tRNA-Val [K14237]
  CCDG5_1736: tRNA-Val [K14237]
  CCDG5_1920: tRNA-Val [K14237]
